Enzyme classification > EC_3 hydrolases > EC_3.1 hydrolase acting on ester bond
Fragaria vesca, MapMan bin assignment (PLAZA 5.0)

Identifier: 50.3.1
Parent bin: Enzyme classification > EC_3 hydrolases

Genes assigned to this bin (14):
- FvH4_1g05350
- FvH4_2g11590
- FvH4_2g35470
- FvH4_3g04350
- FvH4_3g04360
- FvH4_4g27190
- FvH4_5g19650
- FvH4_5g20010
- FvH4_5g23410
- FvH4_5g28800
- FvH4_6g24520
- FvH4_7g06750
- FvH4_7g09920
- FvH4_7g34040
